MapMan bin: External stimuli response > temperature > cold response > cold sensor (COLD1)
Species: Trifolium pratense
Database: MapMan bin assignment (PLAZA 5.0)
Identifier: 26.4.3.1
Parent bin: External stimuli response > temperature > cold response

Genes assigned to this bin (1):
- TPR.G9839
